A KEGG organism pathway
Organism: Ischnura elegans (blue-tailed damselfly) (Eukaryotes > Animals > Insects > other Insecta)
The steps and any description are KEGG's general ones. This genome's genes are matched to them by orthology.

[Interactions and regulation (reference wiring, genes placed by orthology)]
  raptor binds mTor.
  mTor binds Lst8.
  The complex of raptor + mTor + Lst8 inhibits the complex of Atg1 + Atg13 + Atg101 by phosphorylation.
  The complex of raptor + mTor + Lst8 activates Tap42.
  Tap42 activates 124154100 [PPP2C]/LOC124157866/LOC124171874.
  124154100 [PPP2C]/LOC124157866/LOC124171874 inhibits the complex of Atg1 + Atg13 + Atg101 by dephosphorylation.
  Atg1 activates Atg13.
  Atg13 binds Atg101.
  Pi3K59F activates 1-Phosphatidyl-D-myo-inositol by phosphorylation.
  Atg10 activates Atg12.
  Atg5 binds Atg12.
  Atg16 binds the complex of Atg12 + Atg5.
  The complex of Atg16 + Atg12 + Atg5 indirectly activates Atg8a.
  The complex of Atg16 + Atg12 + Atg5 activates Atg3.
  Atg3 activates Atg8a.
  Atg4a/Atg4b activates Atg8a.
  Atg4a/Atg4b inhibits the complex of Atg8a + Phosphatidylethanolamine.
  Atg7 activates Atg12 and Atg8a.

[Genes]
  raptor (124156453): regulatory-associated protein of mTOR [K07204]
  mTor (124154638): serine/threonine-protein kinase mTOR [K07203; EC 2.7.11.1]
  Lst8 (124169254): target of rapamycin complex subunit lst8 [K08266]
  Atg1 (124158678): serine/threonine-protein kinase ULK2 isoform X1 [K08269; EC 2.7.11.1]
  Atg13 (124158947): autophagy-related protein 13 homolog isoform X1 [K08331]
  Atg101 (124170528): autophagy-related protein 101 [K19730]
  Tap42 (124156042): immunoglobulin-binding protein 1 [K17606]
  124154100: serine/threonine-protein phosphatase 2A catalytic subunit alpha isoform-like [K04382; EC 3.1.3.16]
  LOC124157866 (124157866): serine/threonine-protein phosphatase 2A catalytic subunit beta isoform-like [K04382; EC 3.1.3.16]
  LOC124171874 (124171874): serine/threonine-protein phosphatase 2A catalytic subunit beta isoform [K04382; EC 3.1.3.16]
  Atg9 (124164580): autophagy-related protein 9A isoform X1 [K17907]
  Atg2 (124167906): autophagy-related protein 2 homolog B isoform X1 [K17906]
  Atg18a (124159725): WD repeat domain phosphoinositide-interacting protein 2 isoform X1 [K17908]
  Atg6 (124167766): beclin-1-like protein [K08334]
  Pi3K59F (124167369): phosphatidylinositol 3-kinase catalytic subunit type 3 [K00914; EC 2.7.1.137]
  Vps15 (124153354): phosphoinositide 3-kinase regulatory subunit 4 [K08333; EC 2.7.11.1]
  Atg12 (124162006): autophagy protein 12-like [K08336]
  Atg5 (124169255): autophagy protein 5 [K08339]
  Atg16 (124164363): autophagy-related protein 16-1 isoform X1 [K17890]
  Atg7 (124172868): ubiquitin-like modifier-activating enzyme ATG7 [K08337]
  Atg10 (124158635): ubiquitin-like-conjugating enzyme ATG10 [K17888]
  Atg3 (124167950): ubiquitin-like-conjugating enzyme ATG3 [K08343]
  Atg8a (124157863): gamma-aminobutyric acid receptor-associated protein [K08341]
  Atg4a (124168118): cysteine protease ATG4B [K08342; EC 3.4.22.-]
  Atg4b (124171033): cysteine protease ATG4D isoform X1 [K08342; EC 3.4.22.-]

This pathway is Autophagy - other - Ischnura elegans (blue-tailed damselfly).
KEGG pathway iel04136
Class: Cellular Processes > Transport and catabolism
